A KEGG organism pathway
Organism: Rubripirellula lacrimiformis (Prokaryotes > Bacteria > Planctomycetota > Rubripirellula)
Derived from the reference map by orthology, which does not show that the pathway is active here.
Only part of this genome's gene assignments is listed here.

## Genes
- nedA (K227x_40400): sialidase-1 [K01186; EC 3.2.1.18]

Name of this pathway: Other glycan degradation - Rubripirellula lacrimiformis
KEGG pathway rlc00511
Class: Metabolism > Glycan biosynthesis and metabolism
